# Two-component system - Thermosulfurimonas marina
KEGG pathway tmai02020
Organism: Thermosulfurimonas marina (Prokaryotes > Bacteria > Thermodesulfobacteriota > Thermosulfurimonas)
The steps and any description are KEGG's general ones. This genome's genes are matched to them by orthology.
Class: Environmental Information Processing > Signal transduction

[Interactions and regulation (reference wiring, genes placed by orthology)]
* FVE67_00915 [glnD] activates FVE67_03675 [glnB]/FVE67_04230 [glnB]/FVE67_00910 [glnB].
* Nitrogen is linked to FVE67_07310 [ntrY] (relation type not given).
* FVE67_07310 [ntrY] activates FVE67_07315 [ntrX] by phosphorylation.
* FVE67_07315 [ntrX] induces expression of FVE67_02735 [nifA]/FVE67_04280 [nifA].
* FVE67_09010 [pilS] activates the complex of FVE67_09005 [pilR] + rpoN by phosphorylation.
* The complex of FVE67_09005 [pilR] + rpoN induces expression of FVE67_06745 [pilA]/FVE67_06750 [pilA].
* The complex of FVE67_01295 [cheA]/FVE67_07895 [cheA] + FVE67_02910 [mcp]/FVE67_04090 [mcp] + FVE67_01285 [cheW]/FVE67_08435 [cheW] activates FVE67_01310 [cheY]/FVE67_01340 [cheY] and FVE67_01305 [cheB]/FVE67_07885 [cheB]/FVE67_07890 [cheB] by phosphorylation.
* FVE67_01305 [cheB]/FVE67_07885 [cheB]/FVE67_07890 [cheB] inhibits FVE67_02910 [mcp]/FVE67_04090 [mcp] by demethylation.
* FVE67_01300 [cheR] activates FVE67_02910 [mcp]/FVE67_04090 [mcp] by methylation.
* flgM inhibits FVE67_01345 [fliA].

[Genes]
* FVE67_03305: response regulator transcription factor [K07657]
* pstS (FVE67_03295): phosphate ABC transporter substrate-binding protein PstS [K02040]
* FVE67_02860: response regulator [K07659]
* FVE67_03590: DegQ family serine endoprotease [K04771; EC 3.4.21.107]
* FVE67_04980: efflux RND transporter periplasmic adaptor subunit [K07798]
* FVE67_04975: efflux RND transporter permease subunit [K07787]
* FVE67_06980: flagellin [K02406]
* FVE67_01345: FliA/WhiG family RNA polymerase sigma factor [K02405]
* pomA (FVE67_09070): flagellar motor protein PomA [K02556]
* dnaA (FVE67_06915): chromosomal replication initiator protein DnaA [K02313]
* FVE67_01155: PAS domain S-box protein [K13533; EC 2.7.13.3]
* FVE67_02180: DUF3365 domain-containing protein [K07678; EC 2.7.13.3]
* FVE67_00915: HD domain-containing protein [K00990; EC 2.7.7.59]
* FVE67_03675: P-II family nitrogen regulator [K04751]
* FVE67_04230: P-II family nitrogen regulator [K04751]
* FVE67_00910: P-II family nitrogen regulator [K04751]
* glnA (FVE67_00920): type I glutamate--ammonia ligase [K01915; EC 6.3.1.2]
* FVE67_07310: HAMP domain-containing protein [K13598; EC 2.7.13.3]
* FVE67_07315: sigma-54-dependent Fis family transcriptional regulator [K13599]
* FVE67_02735: GAF domain-containing protein [K02584]
* FVE67_04280: GAF domain-containing protein [K02584]
* FVE67_07550: sigma-54-dependent Fis family transcriptional regulator [K07713]
* FVE67_08720: sigma-54-dependent Fis family transcriptional regulator [K07713]
* FVE67_04795: sigma-54-dependent Fis family transcriptional regulator [K07714]
* FVE67_06885: sigma-54-dependent Fis family transcriptional regulator [K07714]
* FVE67_09010: GHKL domain-containing protein [K02668; EC 2.7.13.3]
* FVE67_09005: sigma-54-dependent Fis family transcriptional regulator [K02667]
* rpoN (FVE67_09115): RNA polymerase factor sigma-54 [K03092]
* FVE67_06745: prepilin-type N-terminal cleavage/methylation domain-containing protein [K02650]
* FVE67_06750: type II secretion system protein [K02650]
* FVE67_04845: hydrogenase small subunit [K06282; EC 1.12.99.6]
* FVE67_04850: nickel-dependent hydrogenase large subunit [K06281; EC 1.12.99.6]
* cybH (FVE67_04855): Ni/Fe-hydrogenase, b-type cytochrome subunit [K03620]
* FVE67_01300: protein-glutamate O-methyltransferase CheR [K00575; EC 2.1.1.80]
* FVE67_02910: HAMP domain-containing protein [K03406]
* FVE67_04090: methyl-accepting chemotaxis protein [K03406]
* FVE67_01285: chemotaxis protein CheW [K03408]
* FVE67_08435: chemotaxis protein CheW [K03408]
* FVE67_01295: hybrid sensor histidine kinase/response regulator [K03407; EC 2.7.13.3]
* FVE67_07895: hypothetical protein [K03407; EC 2.7.13.3]
* FVE67_01310: response regulator [K03413]
* FVE67_01340: response regulator [K03413]
* FVE67_01305: chemotaxis response regulator protein-glutamate methylesterase [K03412; EC 3.1.1.61, 3.5.1.44]
* FVE67_07885: chemotaxis protein CheB [K03412; EC 3.1.1.61, 3.5.1.44]
* FVE67_07890: DUF4388 domain-containing protein [K03412; EC 3.1.1.61, 3.5.1.44]
* FVE67_04370: PAS domain S-box protein [K13587; EC 2.7.13.3]
* FVE67_06710: PAS domain-containing protein [K13587; EC 2.7.13.3]
* FVE67_06155: molybdopterin-dependent oxidoreductase [K08357]
* FVE67_02235: 4Fe-4S dicluster domain-containing protein [K08358]
* FVE67_02270: 4Fe-4S dicluster domain-containing protein [K08358]
* FVE67_02895: cytochrome ubiquinol oxidase subunit I [K00425; EC 7.1.1.7]
* cydB (FVE67_02890): cytochrome d ubiquinol oxidase subunit II [K00426; EC 7.1.1.7]
* FVE67_03945: TolC family protein [K12340]
* FVE67_06805: TolC family protein [K12340]
* flgM (FVE67_01235): flagellar biosynthesis anti-sigma factor FlgM [K02398]
